Interleukin-1 family signaling

Organism: Gallus gallus
Source: Reactome R-GGA-446652; GO: cytokine-mediated signaling pathway (GO:0019221)

Inferred computationally, by protein orthology, from the curated human pathway; names of forms and residue numbers follow that pathway's proteins.

Parent pathway: Signaling by Interleukins
Sub-pathways:
- Interleukin-37 signaling
- Interleukin-1 signaling
- Interleukin-38 signaling
- Interleukin-1 processing

PMID: 18613828, 26185894, 19022706, 19302047

Participating genes (sub-pathways included) (73): 6972, 9704, ADRM1, BTRC, CASP1, CASP8, CUL1, CWF19L1, GSDMA, IKBKB, IKBKG, IL1B, IL1R1, IL1R2, IL1RAP, IL1RAPL1, IRAK2, LRRC14, MAP2K6, MAP3K3, MAP3K7, MAP3K8, MAPK8, MYD88, N4BP1, NFKB1, NFKB2, NFKBIA, NFKBIB, NKIRAS1, NKIRAS2, NLRC5, NLRX1, PSMA1, PSMA2, PSMA5, PSMA6, PSMA7, PSMB1, PSMB4, PSMC1, PSMC3, PSMC5, PSMC6, PSMD1, PSMD11, PSMD12, PSMD13, PSMD14, PSMD2, PSMD3, PSMD6, PSMD7, PSMD8, RBX1, RCJMB04_2j13, RCJMB04_6b22, RELA, RPS27A, SQSTM1, STAT3, TAB1, TAB2, TAB3, TBK1, TNIP2, TOLLIP, TRAF2, TRAF6, UBA52, USP14, USP41, cpsmb7